A KEGG organism pathway
Organism: Naasia aerilata (Prokaryotes > Bacteria > Actinomycetota > Naasia)
Projected from a reference pathway through KEGG orthologs, so not all of it need apply to this organism.
Only part of this genome's gene assignments is listed here.

Reactions:
* Perillyl aldehyde => Perillic acid. Perillyl aldehyde + H2O + NAD+ <=> Perillic acid + NADH + H+ (R06366, EC 1.2.1.3). Catalysed by aldehyde dehydrogenase (NAD+): GCM126_35920.

This pathway is Limonene and pinene degradation - Naasia aerilata.
KEGG pathway naei00903
Class: Metabolism > Metabolism of terpenoids and polyketides
